RNA biosynthesis > RNA polymerase II-dependent transcription > transcription co-activation > MEDIATOR complex > other components > component MED26
Lactuca sativa, MapMan bin assignment (PLAZA 5.0)

Identifier: 15.3.4.4.5.2
Parent bin: RNA biosynthesis > RNA polymerase II-dependent transcription > transcription co-activation > MEDIATOR complex > other components

Genes assigned to this bin (2):
- Lsat_1_v5_gn_7_61900
- Lsat_1_v5_gn_9_32260
